Organism: Musa acuminata
Source: MapMan bin assignment (PLAZA 5.0)

Genes assigned to this bin (2):
- Ma08_g06760
- Ma03_g24880

MapMan bin: Redox homeostasis > thiol-based redox regulation > thioredoxin activities > O-type thioredoxin
Identifier: 10.4.3.3
Parent bin: Redox homeostasis > thiol-based redox regulation > thioredoxin activities
